Organism: Cylindrobasidium torrendii FP15055 ss-10. Proteins placed by automatic annotation (unreviewed entries).

Sub-pathway: (R)-mevalonate from acetyl-CoA
Step 3 of 3: hydroxymethylglutaryl-CoA reductase (NADPH) (EC 1.1.1.34). Genes: CYLTODRAFT_492869 (A0A0D7B3J2)
  (R)-mevalonate + 2 NADP(+) + CoA = (3S)-3-hydroxy-3-methylglutaryl-CoA + 2 NADPH + 2 H(+) [RHEA:15989]

Pathway: (R)-mevalonate biosynthesis (metabolic intermediate biosynthesis) in Cylindrobasidium torrendii FP15055 ss-10.
